# Peptidoglycan biosynthesis - Sagittula stellata
KEGG pathway sstl00550
Organism: Sagittula stellata (Prokaryotes > Bacteria > Alphaproteobacteria > Sagittula)
Derived from the reference map by orthology, which does not show that the pathway is active here.
Only part of this genome's gene assignments is listed here.
Class: Metabolism > Glycan biosynthesis and metabolism

Reactions
- UDP-N-acetyl-alpha-D-glucosamine => UDP-N-acetyl-3-(1-carboxyvinyl)-D-glucosamine. Phosphoenolpyruvate + UDP-N-acetyl-alpha-D-glucosamine <=> UDP-N-acetyl-3-(1-carboxyvinyl)-D-glucosamine + Orthophosphate (R00660, EC 2.5.1.7). Catalysed by UDP-N-acetylglucosamine 1-carboxyvinyltransferase: murA (ABFK29_07555).
- UDP-N-acetyl-3-(1-carboxyvinyl)-D-glucosamine => UDP-N-acetylmuramate. UDP-N-acetylmuramate + NAD+ <=> UDP-N-acetyl-3-(1-carboxyvinyl)-D-glucosamine + NADH + H+ (R03191, EC 1.3.1.98). Catalysed by UDP-N-acetylmuramate dehydrogenase: murB (ABFK29_08105).
- UDP-N-acetylmuramate => UDP-N-acetylmuramoyl-L-alanine. ATP + UDP-N-acetylmuramate + L-Alanine <=> ADP + Orthophosphate + UDP-N-acetylmuramoyl-L-alanine (R03193, EC 6.3.2.8). Catalysed by UDP-N-acetylmuramate--alanine ligase: murC (ABFK29_08095).
- UDP-N-acetylmuramoyl-L-alanine => UDP-N-acetylmuramoyl-L-alanyl-D-glutamate. ATP + UDP-N-acetylmuramoyl-L-alanine + D-Glutamate <=> ADP + Orthophosphate + UDP-N-acetylmuramoyl-L-alanyl-D-glutamate (R02783, EC 6.3.2.9). Catalysed by UDP-N-acetylmuramoylalanine--D-glutamate ligase: murD (ABFK29_08075).
- UDP-N-acetylmuramoyl-L-alanyl-gamma-D-glutamyl-L-lysine + D-Alanyl-D-alanine => UDPMurNAc(oyl-L-Ala-D-gamma-Glu-L-Lys-D-Ala-D-Ala). ATP + UDP-N-acetylmuramoyl-L-alanyl-gamma-D-glutamyl-L-lysine + D-Alanyl-D-alanine <=> ADP + Orthophosphate + UDPMurNAc(oyl-L-Ala-D-gamma-Glu-L-Lys-D-Ala-D-Ala) (R04573, EC 6.3.2.10). Catalysed by UDP-N-acetylmuramoyl-tripeptide--D-alanyl-D-alanine ligase: murF (ABFK29_08065).
- UDPMurNAc(oyl-L-Ala-D-gamma-Glu-L-Lys-D-Ala-D-Ala) + di-trans,poly-cis-Undecaprenyl phosphate => MurAc(oyl-L-Ala-D-gamma-Glu-L-Lys-D-Ala-D-Ala)-diphospho-undecaprenol. UDPMurNAc(oyl-L-Ala-D-gamma-Glu-L-Lys-D-Ala-D-Ala) + di-trans,poly-cis-Undecaprenyl phosphate <=> UMP + MurAc(oyl-L-Ala-D-gamma-Glu-L-Lys-D-Ala-D-Ala)-diphospho-undecaprenol (R05629, EC 2.7.8.13). Catalysed by phospho-N-acetylmuramoyl-pentapeptide-transferase: mraY (ABFK29_08070).
- MurAc(oyl-L-Ala-D-gamma-Glu-L-Lys-D-Ala-D-Ala)-diphospho-undecaprenol => Undecaprenyl-diphospho-N-acetylmuramoyl-(N-acetylglucosamine)-L-alanyl-gamma-D-glutamyl-L-lysyl-D-alanyl-D-alanine. MurAc(oyl-L-Ala-D-gamma-Glu-L-Lys-D-Ala-D-Ala)-diphospho-undecaprenol + UDP-N-acetyl-alpha-D-glucosamine <=> Undecaprenyl-diphospho-N-acetylmuramoyl-(N-acetylglucosamine)-L-alanyl-gamma-D-glutamyl-L-lysyl-D-alanyl-D-alanine + UDP (R05662, EC 2.4.1.227). Catalysed by UDP-N-acetylglucosamine--N-acetylmuramyl-(pentapeptide) pyrophosphoryl-undecaprenol N-acetylglucosamine transferase: murG (ABFK29_08090).
- UDP-N-acetylmuramoyl-L-alanyl-gamma-D-glutamyl-meso-2,6-diaminopimelate + D-Alanyl-D-alanine => UDP-N-acetylmuramoyl-L-alanyl-D-glutamyl-6-carboxy-L-lysyl-D-alanyl-D-alanine. ATP + UDP-N-acetylmuramoyl-L-alanyl-gamma-D-glutamyl-meso-2,6-diaminopimelate + D-Alanyl-D-alanine <=> ADP + Orthophosphate + UDP-N-acetylmuramoyl-L-alanyl-D-glutamyl-6-carboxy-L-lysyl-D-alanyl-D-alanine (R04617, EC 6.3.2.10). Catalysed by UDP-N-acetylmuramoyl-tripeptide--D-alanyl-D-alanine ligase: murF.
- UDP-N-acetylmuramoyl-L-alanyl-D-glutamyl-6-carboxy-L-lysyl-D-alanyl-D-alanine + di-trans,poly-cis-Undecaprenyl phosphate => Undecaprenyl-diphospho-N-acetylmuramoyl-L-alanyl-D-glutamyl-meso-2,6-diaminopimeloyl-D-alanyl-D-alanine. UDP-N-acetylmuramoyl-L-alanyl-D-glutamyl-6-carboxy-L-lysyl-D-alanyl-D-alanine + di-trans,poly-cis-Undecaprenyl phosphate <=> UMP + Undecaprenyl-diphospho-N-acetylmuramoyl-L-alanyl-D-glutamyl-meso-2,6-diaminopimeloyl-D-alanyl-D-alanine (R05630, EC 2.7.8.13). Catalysed by phospho-N-acetylmuramoyl-pentapeptide-transferase: mraY.
- Undecaprenyl-diphospho-N-acetylmuramoyl-L-alanyl-D-glutamyl-meso-2,6-diaminopimeloyl-D-alanyl-D-alanine => Undecaprenyl-diphospho-N-acetylmuramoyl-(N-acetylglucosamine)-L-alanyl-D-glutamyl-meso-2,6-diaminopimeloyl-D-alanyl-D-alanine. Undecaprenyl-diphospho-N-acetylmuramoyl-L-alanyl-D-glutamyl-meso-2,6-diaminopimeloyl-D-alanyl-D-alanine + UDP-N-acetyl-alpha-D-glucosamine <=> Undecaprenyl-diphospho-N-acetylmuramoyl-(N-acetylglucosamine)-L-alanyl-D-glutamyl-meso-2,6-diaminopimeloyl-D-alanyl-D-alanine + UDP (R05032, EC 2.4.1.227). Catalysed by UDP-N-acetylglucosamine--N-acetylmuramyl-(pentapeptide) pyrophosphoryl-undecaprenol N-acetylglucosamine transferase: murG.
- UDP-N-acetyl-3-(1-carboxyvinyl)-D-glucosamine => UDP-N-acetylmuramate. UDP-N-acetylmuramate + NADP+ <=> UDP-N-acetyl-3-(1-carboxyvinyl)-D-glucosamine + NADPH + H+ (R03192, EC 1.3.1.98). Catalysed by UDP-N-acetylmuramate dehydrogenase: murB.

Other genes on the map
- ftsW (ABFK29_08085): peptidoglycan glycosyltransferase [K03588; EC 2.4.99.28]
- mtgA (ABFK29_19655): peptidoglycan glycosyltransferase [K03814; EC 2.4.99.28]
- pbpC (ABFK29_01035): penicillin-binding protein 1C [K05367; EC 2.4.99.28]
- mrdA (ABFK29_17105): penicillin-binding protein 2 [K05515; EC 3.4.16.4]
- rodA (ABFK29_17110): peptidoglycan glycosyltransferase [K05837; EC 2.4.99.28]
